N-acetylmuramate degradation in Pradoshia eiseniae

Class: Amino-sugar metabolism. Proteins placed by automatic annotation (unreviewed entries).

Member: N-acetylmuramic acid 6-phosphate etherase (EC 4.2.1.126). Genes: murQ (CYL18_09465, A0A2S7N088)
  N-acetyl-D-muramate 6-phosphate + H2O = N-acetyl-D-glucosamine 6-phosphate + (R)-lactate [RHEA:26410]
